Pathway: Butanoate metabolism - Roseovarius indicus
KEGG pathway rid00650
Organism: Roseovarius indicus (Prokaryotes > Bacteria > Alphaproteobacteria > Roseovarius)
Derived from the reference map by orthology, which does not show that the pathway is active here.
Class: Metabolism > Carbohydrate metabolism

[GABA (gamma-Aminobutyrate) shunt (module M00027, partly present)]
(1) L-Glutamate => 4-Aminobutanoate. Reaction R00261. No gene is listed for this step.
(2) 4-Aminobutanoate <=> Succinate semialdehyde. 4-Aminobutanoate + 2-Oxoglutarate <=> Succinate semialdehyde + L-Glutamate (R01648, EC 2.6.1.19). Catalysed by 4-aminobutyrate aminotransferase / (S)-3-amino-2-methylpropionate transaminase / 5-aminovalerate transaminase: gabT (RIdsm_00756). Alternatively: 4-Aminobutanoate + Pyruvate <=> Succinate semialdehyde + L-Alanine (R10178, EC 2.6.1.96). Catalysed by 4-aminobutyrate---pyruvate transaminase: tpa_4 (RIdsm_04416).
(3) Succinate semialdehyde => Succinate. Succinate semialdehyde + NAD+ + H2O <=> Succinate + NADH + H+ (R00713, EC 1.2.1.16). Catalysed by succinate-semialdehyde dehydrogenase / glutarate-semialdehyde dehydrogenase: araE_2 (RIdsm_01349), sad (RIdsm_02773), araE_1 (RIdsm_01039), gabD_2 (RIdsm_05107). Alternatively: Succinate semialdehyde + NADP+ + H2O <=> Succinate + NADPH + H+ (R00714, EC 1.2.1.16, 1.2.1.79). Catalysed by succinate-semialdehyde dehydrogenase / glutarate-semialdehyde dehydrogenase: araE_2, sad, araE_1, gabD_2.

[Ketone body biosynthesis, acetyl-CoA => acetoacetate/3-hydroxybutyrate/acetone (module M00088, partly present)]
(1) Acetyl-CoA <=> Acetoacetyl-CoA. 2 Acetyl-CoA <=> CoA + Acetoacetyl-CoA (R00238, EC 2.3.1.16, 2.3.1.9). Catalysed by acetyl-CoA C-acetyltransferase: RIdsm_01150, fadA_3 (RIdsm_01188), fadA_4 (RIdsm_01197), pcaF (RIdsm_01202), paaJ_1 (RIdsm_01884), fadA_5 (RIdsm_03932), thlA (RIdsm_04587), bktB (RIdsm_00052), phbA (RIdsm_04867), fadA_1 (RIdsm_00878), fadA_6 (RIdsm_04389), fadA_2 (RIdsm_01108).
(2) Acetoacetyl-CoA + Acetyl-CoA => (S)-3-Hydroxy-3-methylglutaryl-CoA. Reaction R01978. No gene is listed for this step.
(3) (S)-3-Hydroxy-3-methylglutaryl-CoA => Acetoacetate + Acetyl-CoA. (S)-3-Hydroxy-3-methylglutaryl-CoA <=> Acetyl-CoA + Acetoacetate (R01360, EC 4.1.3.4). Catalysed by hydroxymethylglutaryl-CoA lyase: yngG_2 (RIdsm_01243), yngG_3 (RIdsm_01355), yngG_1 (RIdsm_00728), yngG_5 (RIdsm_05481), yngG_4 (RIdsm_02341).
(4) Acetoacetate <=> (R)-3-Hydroxybutanoate. (R)-3-Hydroxybutanoate + NAD+ <=> Acetoacetate + NADH + H+ (R01361, EC 1.1.1.30). Catalysed by 3-hydroxybutyrate dehydrogenase: bdhA_2 (RIdsm_01289), bdhA_5 (RIdsm_02701), bdhA_6 (RIdsm_03717), bdhA_4 (RIdsm_02112).
(5) From the product of step 3: Acetoacetate => Acetone. Reaction R01366. No gene is listed for this step.

[Further reactions]
Acetoacetate <=> Acetoacetyl-CoA. Succinyl-CoA + Acetoacetate <=> Succinate + Acetoacetyl-CoA (R00410, EC 2.8.3.5). Catalysed by 3-oxoacid CoA-transferase subunit A: scoA (RIdsm_03992); 3-oxoacid CoA-transferase subunit B: scoB (RIdsm_03993).
Succinate <=> Fumarate. Quinone + Succinate <=> Hydroquinone + Fumarate (R02164, EC 1.3.5.1). Catalysed by succinate dehydrogenase flavoprotein subunit: sdhA (RIdsm_04531); succinate dehydrogenase iron-sulfur subunit: sdhB (RIdsm_04529); succinate dehydrogenase cytochrome b subunit: sdhC (RIdsm_04533); succinate dehydrogenase membrane anchor subunit: RIdsm_04532.
Pyruvate => (S)-2-Acetolactate. (S)-2-Acetolactate + CO2 <=> 2 Pyruvate (R00226, EC 2.2.1.6). Catalysed by acetolactate synthase I/II/III large subunit: ilvB_2 (RIdsm_01591), ilvI_1 (RIdsm_01589), ilvB_1 (RIdsm_00972), ilvI_2 (RIdsm_03086); acetolactate synthase I/III small subunit: ilvH (RIdsm_03089).
Diacetyl => (S)-Acetoin. Diacetyl + NADH + H+ <=> (S)-Acetoin + NAD+ (R09078, EC 1.1.1.304). Catalysed by meso-butanediol dehydrogenase / (S,S)-butanediol dehydrogenase / diacetyl reductase: fabG_15 (RIdsm_05009), cpnA_1 (RIdsm_00422), tsaC1_2 (RIdsm_01126).
(S)-Acetoin <=> (S,S)-Butane-2,3-diol. (S,S)-Butane-2,3-diol + NAD+ <=> (S)-Acetoin + NADH + H+ (R03707, EC 1.1.1.76). Catalysed by meso-butanediol dehydrogenase / (S,S)-butanediol dehydrogenase / diacetyl reductase: fabG_15, cpnA_1, tsaC1_2.
Crotonoyl-CoA <=> (S)-3-Hydroxybutanoyl-CoA. (S)-3-Hydroxybutanoyl-CoA <=> Crotonoyl-CoA + H2O (R03026, EC 4.2.1.150, 4.2.1.17). Catalysed by enoyl-CoA hydratase: echA8_8 (RIdsm_03610); short-chain-enoyl-CoA hydratase: echA8_10 (RIdsm_05297), paaF_3 (RIdsm_02211); 3-hydroxyacyl-CoA dehydrogenase / enoyl-CoA hydratase / 3-hydroxybutyryl-CoA epimerase: fadB_3 (RIdsm_01198), fadJ_1 (RIdsm_01883), fadJ_3 (RIdsm_03934); 3-hydroxyacyl-CoA dehydrogenase / enoyl-CoA hydratase / 3-hydroxybutyryl-CoA epimerase / enoyl-CoA isomerase: fadB_4 (RIdsm_01200).
(S)-3-Hydroxybutanoyl-CoA <=> Acetoacetyl-CoA. (S)-3-Hydroxybutanoyl-CoA + NAD+ <=> Acetoacetyl-CoA + NADH + H+ (R01975, EC 1.1.1.35). Catalysed by 3-hydroxyacyl-CoA dehydrogenase / enoyl-CoA hydratase / 3-hydroxybutyryl-CoA epimerase: fadB_3, fadJ_1, fadJ_3; 3-hydroxyacyl-CoA dehydrogenase / enoyl-CoA hydratase / 3-hydroxybutyryl-CoA epimerase / enoyl-CoA isomerase: fadB_4; 3-hydroxyacyl-CoA dehydrogenase: fadB_1 (RIdsm_00631), fadJ_2 (RIdsm_03692), fadB_5 (RIdsm_04388), fadB_2 (RIdsm_01109).
(S)-3-Hydroxybutanoyl-CoA <=> Acetoacetyl-CoA. (S)-3-Hydroxybutanoyl-CoA + NADP+ <=> Acetoacetyl-CoA + NADPH + H+ (R01976, EC 1.1.1.157). Catalysed by 3-hydroxybutyryl-CoA dehydrogenase: mmgB_2 (RIdsm_00914), mmgB_1 (RIdsm_00198).
(S)-3-Hydroxybutanoyl-CoA <=> (R)-3-Hydroxybutanoyl-CoA (R03276, EC 5.1.2.3). Catalysed by 3-hydroxyacyl-CoA dehydrogenase / enoyl-CoA hydratase / 3-hydroxybutyryl-CoA epimerase: fadB_3, fadJ_1, fadJ_3; 3-hydroxyacyl-CoA dehydrogenase / enoyl-CoA hydratase / 3-hydroxybutyryl-CoA epimerase / enoyl-CoA isomerase: fadB_4.
(R)-3-Hydroxybutanoyl-CoA <=> Acetoacetyl-CoA. (R)-3-Hydroxybutanoyl-CoA + NADP+ <=> Acetoacetyl-CoA + NADPH + H+ (R01977, EC 1.1.1.36). Catalysed by acetoacetyl-CoA reductase: fabG_13 (RIdsm_04869).
(R)-3-Hydroxybutanoyl-CoA <=> Crotonoyl-CoA. (R)-3-Hydroxybutanoyl-CoA <=> Crotonoyl-CoA + H2O (R03027, EC 4.2.1.55). Catalysed by 3-hydroxybutyryl-CoA dehydratase: phaJ_2 (RIdsm_04192), RIdsm_05597.
(R)-3-Hydroxybutanoyl-CoA <=> Poly-beta-hydroxybutyrate. n (R)-3-Hydroxybutanoyl-CoA <=> Poly-beta-hydroxybutyrate + n CoA (R04254, EC 2.3.1.304). Catalysed by poly[(R)-3-hydroxyalkanoate] polymerase subunit PhaC: phbC_2 (RIdsm_03326), phbC_1 (RIdsm_00124).
Poly-beta-hydroxybutyrate <=> (R)-3-((R)-3-Hydroxybutanoyloxy)butanoate. Poly-beta-hydroxybutyrate + H2O <=> Poly[(R)-3-hydroxybutanoate]x + (R)-3-((R)-3-Hydroxybutanoyloxy)butanoate (R05118, EC 3.1.1.75). Catalysed by poly(3-hydroxybutyrate) depolymerase: RIdsm_03327.
4-Hydroxybutanoic acid <=> Succinate semialdehyde. 4-Hydroxybutanoic acid + NAD+ <=> Succinate semialdehyde + NADH + H+ (R01644, EC 1.1.1.61). Catalysed by 4-hydroxybutyrate dehydrogenase / sulfolactaldehyde 3-reductase: hgd_4 (RIdsm_01292).
Maleic acid <=> Fumarate (R01087, EC 5.2.1.1). Catalysed by maleate isomerase: RIdsm_04436, RIdsm_02592, RIdsm_00949, RIdsm_00969.
Vinylacetyl-CoA <=> Crotonoyl-CoA (R03031, EC 5.3.3.3). Catalysed by 4-hydroxybutyryl-CoA dehydratase / vinylacetyl-CoA-Delta-isomerase: abfD (RIdsm_00769).
2-Hydroxyglutarate <=> 2-Hydroxyglutaryl-CoA. Acetyl-CoA + 2-Hydroxyglutarate <=> Acetate + 2-Hydroxyglutaryl-CoA (R04000, EC 2.8.3.12). Catalysed by glutaconate CoA-transferase, subunit A: catI (RIdsm_05518); glutaconate CoA-transferase, subunit B: gctB (RIdsm_05517).
4-Hydroxybutyryl-CoA <=> Crotonoyl-CoA. 4-Hydroxybutyryl-CoA <=> Crotonoyl-CoA + H2O (R10782, EC 4.2.1.120). Catalysed by 4-hydroxybutyryl-CoA dehydratase / vinylacetyl-CoA-Delta-isomerase: abfD.
meso-2,3-Butanediol <=> (R)-Acetoin. meso-2,3-Butanediol + NAD+ <=> (R)-Acetoin + NADH + H+ (R10505, EC 1.1.1.-). Catalysed by meso-butanediol dehydrogenase / (S,S)-butanediol dehydrogenase / diacetyl reductase: fabG_15, cpnA_1, tsaC1_2.
